formaldehyde assimilation III (dihydroxyacetone cycle) in Roseitalea porphyridii
Subsystem of Roseitalea-porphyridii (paromita98/RECONSTRUCTION-OF-GENOME-SCALE-METABOLIC-MODEL), a genome-scale metabolic model of Roseitalea porphyridii. It holds 27 reactions and 10 genes.

1. D-Fructose-1,6-bisphosphate 1-phosphohydrolase (rxn00549_c0), EC 3.1.3.11
   H2O + D-fructose-1,6-bisphosphate → Phosphate + D-fructose-6-phosphate  (cytosol)
   Genes: NZ_CP036532_1_2000403_1999471

2. D-Fructose 6-phosphate:D-glyceraldehyde-3-phosphate glycolaldehyde transferase (rxn00785_c0), EC 2.2.1.1
   D-fructose-6-phosphate + Glyceraldehyde3-phosphate ⇌ D-Xylulose5-phosphate + D-Erythrose4-phosphate  (cytosol)
   Genes: NZ_CP036532_1_2956097_2954160

3. D-Xylulose-5-phosphate:formaldehyde glycolaldehydetransferase (rxn01048_c0), EC 2.2.1.3
   Formaldehyde + D-Xylulose5-phosphate → Glycerone + Glyceraldehyde3-phosphate  (cytosol)
   Genes: NZ_CP036532_1_2956094_2954136

4. D-glyceraldehyde-3-phosphate aldose-ketose-isomerase (rxn00747_c0), EC 5.3.1.1
   Glyceraldehyde3-phosphate ⇌ Glycerone-phosphate  (cytosol)
   Genes: NZ_CP036532_1_1957552_1956806

5. D-fructose-1,6-bisphosphate D-glyceraldehyde-3-phosphate-lyase (glycerone-phosphate-forming) (rxn00786_c0), EC 4.1.2.13, 4.1.2.7
   D-fructose-1,6-bisphosphate ⇌ Glycerone-phosphate + Glyceraldehyde3-phosphate  (cytosol)
   Genes: NZ_CP036532_1_2950601_2949609

6. Sedoheptulose 1,7-bisphosphate D-glyceraldehyde-3-phosphate-lyase (rxn01334_c0), EC 4.1.2.13, 4.1.2.7
   Sedoheptulose 1,7-bisphosphate ⇌ Glycerone-phosphate + D-Erythrose4-phosphate  (cytosol)
   Genes: NZ_CP036532_1_2950601_2949609

7. D-Fructose 1-phosphate D-glyceraldehyde-3-phosphate-lyase (rxn01870_c0), EC 4.1.2.13, 4.1.2.7
   D-fructose-1-phosphate ⇌ Glycerone-phosphate + D-Glyceraldehyde  (cytosol)
   Genes: NZ_CP036532_1_2950601_2949609

8. beta-D-fructose-1,6-bisphosphate D-glyceraldehyde-3-phosphate-lyase (glycerone-phosphate-forming) (rxn15116_c0), EC 4.1.2.13, 4.1.2.7
   1,6-di-O-phosphonato-beta-D-fructofuranose ⇌ Glycerone-phosphate + Glyceraldehyde3-phosphate  (cytosol)
   Genes: NZ_CP036532_1_2950601_2949609

9. D-Glyceraldehyde-3-phosphate:NAD+ oxidoreductase(phosphorylating) (rxn00781_c0), EC 1.2.1.12
   Phosphate + NAD + Glyceraldehyde3-phosphate ⇌ H+ + NADH + 1,3-Bisphospho-D-glycerate  (cytosol)
   Genes: NZ_CP036532_1_2954053_2953058

10. ATP:3-phospho-D-glycerate 1-phosphotransferase (rxn01100_c0), EC 2.7.2.3
   3-Phosphoglycerate + ATP ⇌ ADP + 1,3-Bisphospho-D-glycerate  (cytosol)
   Genes: NZ_CP036532_1_2951948_2950764

11. Sedoheptulose-7-phosphate:D-glyceraldehyde-3-phosphate glycolaldehyde transferase (rxn01200_c0), EC 2.2.1.1
   Glyceraldehyde3-phosphate + Sedoheptulose7-phosphate ⇌ ribose-5-phosphate + D-Xylulose5-phosphate  (cytosol)
   Genes: NZ_CP036532_1_2956097_2954160

12. D-ribose-5-phosphate aldose-ketose-isomerase (rxn00777_c0), EC 5.3.1.6
   ribose-5-phosphate ⇌ D-Ribulose5-phosphate  (cytosol)

13. D-Ribulose-5-phosphate 3-epimerase (rxn01116_c0), EC 5.1.3.1
   D-Ribulose5-phosphate ⇌ D-Xylulose5-phosphate  (cytosol)
   Genes: NZ_CP036532_1_2111426_2112076

14. D-xylulose-5-phosphate:thiamin diphosphate glycolaldehydetransferase (rxn04676_c0), EC 2.2.1.1
   TPP + D-Xylulose5-phosphate ⇌ Glyceraldehyde3-phosphate + 2-(1,2-Dihydroxyethyl)-TPP  (cytosol)
   Genes: NZ_CP036532_1_2956097_2954160

15. sedoheptulose-7-phosphate:D-glyceraldehyde-3-phosphate glyceronetransferase (rxn01333_c0), EC 2.2.1.2
   Glyceraldehyde3-phosphate + Sedoheptulose7-phosphate ⇌ D-fructose-6-phosphate + D-Erythrose4-phosphate  (cytosol)
   Genes: NZ_CP036532_1_3389659_3390306

16. beta-D-Fructose 6-phosphate:D-glyceraldehyde-3-phosphate glycolaldehyde transferase (rxn15271_c0), EC 2.2.1.1
   Glyceraldehyde3-phosphate + 6-O-phosphonato-beta-D-fructofuranose ⇌ D-Xylulose5-phosphate + D-Erythrose4-phosphate  (cytosol)
   Genes: NZ_CP036532_1_2956097_2954160

17. Sedoheptulose-7-phosphate:D-glyceraldehyde-3-phosphate glycolaldehyde transferase (rxn15228_c0), EC 2.2.1.1
   Glyceraldehyde3-phosphate + Sedoheptulose7-phosphate ⇌ D-Xylulose5-phosphate + alpha-D-Ribose 5-phosphate  (cytosol)
   Genes: NZ_CP036532_1_2956097_2954160

18. D-ribose-5-phosphate aldose-ketose-isomerase (rxn15114_c0), EC 5.3.1.6
   alpha-D-Ribose 5-phosphate ⇌ D-Ribulose5-phosphate  (cytosol)

19. sedoheptulose-7-phosphate:D-glyceraldehyde-3-phosphate glycolaldehydetransferase (rxn15630_c0), EC 2.2.1.1
   Aminofructose 6-phosphate + alpha-D-Ribose 5-phosphate ⇌ Sedoheptulose7-phosphate + Iminoerythrose 4-phosphate  (cytosol)
   Genes: NZ_CP036532_1_2956097_2954160

20. sedoheptulose-7-phosphate:D-glyceraldehyde-3-phosphate glycolaldehydetransferase (rxn04443_c0), EC 2.2.1.1
   ribose-5-phosphate + Aminofructose 6-phosphate ⇌ Sedoheptulose7-phosphate + Iminoerythrose 4-phosphate  (cytosol)
   Genes: NZ_CP036532_1_2956097_2954160

21. D-Sedoheptulose-7-phosphate:thiamin diphosphate glycolaldehydetransferase (rxn04678_c0), EC 2.2.1.1
   TPP + Sedoheptulose7-phosphate ⇌ ribose-5-phosphate + 2-(1,2-Dihydroxyethyl)-TPP  (cytosol)
   Genes: NZ_CP036532_1_2956097_2954160

22. alpha,beta-Dihydroxyethyl-TPP:formaldehyde glycolaldehydetransferase (rxn04677_c0), EC 2.2.1.3
   Formaldehyde + 2-(1,2-Dihydroxyethyl)-TPP → TPP + Glycerone  (cytosol)
   Genes: NZ_CP036532_1_2956094_2954136

23. D-Sedoheptulose-7-phosphate:thiamin diphosphate glycolaldehydetransferase (rxn15640_c0), EC 2.2.1.1
   TPP + Sedoheptulose7-phosphate ⇌ 2-(1,2-Dihydroxyethyl)-TPP + alpha-D-Ribose 5-phosphate  (cytosol)
   Genes: NZ_CP036532_1_2956097_2954160

24. ATP:glycerone phosphotransferase (rxn00744_c0), EC 2.7.1.29
   ATP + Glycerone → H+ + ADP + Glycerone-phosphate  (cytosol)
   Genes: NZ_CP036532_1_2212227_2210626

25. beta-D-Fructose 1,6-bisphosphate 1-phosphohydrolase (rxn15494_c0), EC 3.1.3.11
   H2O + 1,6-di-O-phosphonato-beta-D-fructofuranose → Phosphate + 6-O-phosphonato-beta-D-fructofuranose  (cytosol)
   Genes: NZ_CP036532_1_2000403_1999471

26. Fructose-bisphosphatase (rxn33589_c0), EC 3.1.3.11
   H2O + 1,6-di-O-phosphonato-beta-D-fructofuranose → Phosphate + D-fructose-6-phosphate  (cytosol)
   Genes: NZ_CP036532_1_2000403_1999471

27. Ribulose Phosphate 3 Epimerase (rxn33862_c0), EC 5.1.3.1
   L-ribulose-5-phosphate ⇌ L-Xylulose 5-phosphate  (cytosol)
   Genes: NZ_CP036532_1_2111426_2112076

Genes: NZ_CP036532_1_2000403_1999471, NZ_CP036532_1_2212227_2210626, NZ_CP036532_1_1957552_1956806, NZ_CP036532_1_2954053_2953058, NZ_CP036532_1_2956097_2954160, NZ_CP036532_1_2950601_2949609, NZ_CP036532_1_2956094_2954136, NZ_CP036532_1_2951948_2950764, NZ_CP036532_1_2111426_2112076, NZ_CP036532_1_3389659_3390306